Organism: Paraburkholderia caffeinitolerans. Proteins placed by automatic annotation (unreviewed entries).

Sub-pathway: betaine aldehyde from choline (cytochrome c reductase route)
Step 1 of 1: choline dehydrogenase (EC 1.1.99.1). Genes: betA_2 (LMG28688_05075, A0A6J5GFM4)
  choline + A = betaine aldehyde + AH2 [RHEA:17433]

Sub-pathway: betaine from betaine aldehyde
Step 1 of 1: betaine-aldehyde dehydrogenase (EC 1.2.1.8); choline dehydrogenase (EC 1.1.99.1). Genes: betA_3 (LMG28688_06202, A0A6J5GR63)
  betaine aldehyde + NAD(+) + H2O = glycine betaine + NADH + 2 H(+) [RHEA:15305]
  choline + A = betaine aldehyde + AH2 [RHEA:17433]
Step 1 of 1: betaine-aldehyde dehydrogenase (EC 1.2.1.8). Genes: betB_3 (LMG28688_06203, A0A6J5GTP8)
  betaine aldehyde + NAD(+) + H2O = glycine betaine + NADH + 2 H(+) [RHEA:15305]
  betaine aldehyde + NADP(+) + H2O = glycine betaine + NADPH + 2 H(+) [RHEA:30067]

Not placed at a step:
Other members. Genes: betI_4 (LMG28688_06204, A0A6J5GUL4)

Pathway: betaine biosynthesis via choline pathway (amine and polyamine biosynthesis) in Paraburkholderia caffeinitolerans.
